One subsystem of AGORA2 Prevotella buccae D17, a genome-scale metabolic model of Prevotella buccae D17, version 2.01: 5 reactions and 8 genes.
Reactions are grouped by the subsystem they have in other AGORA2 strains.

- 2-Hydroxy-3-oxoadipate + CO2 ⇌ 2-Oxoglutarate + glyoxylate + H+ in the cytoplasm. 2-Hydroxy-3-oxoadipate glyoxylate-lyase (carboxylating), encoded by HMPREF0649_RS10800.
- 3-Ethylmalate + CoA + H+ ⇌ Butanoyl-CoA + glyoxylate + H2O in the cytoplasm. 3-Ethylmalate glyoxylate-lyase (CoA-butanoylating), encoded by WP_004341963.1.
- Formamide ⇌ hydrogen cyanide + H2O in the cytoplasm. Formamide hydro-lyase, encoded by HMPREF0649_RS03030.
- ATP + D-glycerate → D-Glycerate 2-phosphate + ADP + H+ in the cytoplasm. Glycerate Kinase (EC 2.7.1.165, 2.7.1.31), encoded by HMPREF0649_RS13125 or WP_004343678.1.
- 2-phosphonatoglycolate(3-) + H2O → glycolate + phosphate in the cytoplasm. Phosphoglycolate Phosphatase (EC 3.1.3.18), encoded by HMPREF0649_RS11445 or WP_004343182.1 or HMPREF0649_RS09135.

Subsystem: Glyoxylate and dicarboxylate metabolism